FAD biosynthesis in Nocardia ignorata

Class: Cofactor biosynthesis. Proteins placed by automatic annotation (unreviewed entries).

Sub-pathway: FAD from FMN
Step 1 of 1: FAD synthase (EC 2.7.7.2); riboflavin kinase (EC 2.7.1.26). Genes: DFR75_101739 (A0A4R6PW13)
  FMN + ATP + H(+) = FAD + diphosphate [RHEA:17237]
  riboflavin + ATP = FMN + ADP + H(+) [RHEA:14357]
